AMP biosynthesis via de novo pathway in Candidatus Formimonas warabiya

Class: Purine metabolism. Proteins placed by automatic annotation (unreviewed entries).

Sub-pathway: AMP from IMP
Step 1 of 2: adenylosuccinate synthase (EC 6.3.4.4). Genes: purA (DCMF_16880, A0A3G1KUN2), purA (DCMF_26175, A0A3G1KZG3)
  IMP + L-aspartate + GTP = N(6)-(1,2-dicarboxyethyl)-AMP + GDP + phosphate + 2 H(+) [RHEA:15753]
Step 2 of 2: adenylosuccinate lyase (EC 4.3.2.2). Genes: DCMF_10275 (A0A3G1KSH7)
  N(6)-(1,2-dicarboxyethyl)-AMP = fumarate + AMP [RHEA:16853]
  (2S)-2-[5-amino-1-(5-phospho-beta-D-ribosyl)imidazole-4-carboxamido]succinate = 5-amino-1-(5-phospho-beta-D-ribosyl)imidazole-4-carboxamide + fumarate [RHEA:23920]
Step 2 of 2: adenylosuccinate lyase (EC 4.3.2.2). Genes: DCMF_00025 (A0A3G1KLU5)
  (2S)-2-[5-amino-1-(5-phospho-beta-D-ribosyl)imidazole-4-carboxamido]succinate = 5-amino-1-(5-phospho-beta-D-ribosyl)imidazole-4-carboxamide + fumarate [RHEA:23920]
  N(6)-(1,2-dicarboxyethyl)-AMP = fumarate + AMP [RHEA:16853]
